Abcg5
Organism: Rattus norvegicus (translated from human by orthology)
Identifier: Q99PE7
Protein name: ATP-binding cassette sub-family G member 5

Regulation collected from pathway and interaction resources:
Signalling regulators without a cited paper, each activates Abcg5: Nr5a2 [Wang]
Nr1h3 induces transcription of Abcg5 [ExTRI, GOA, TFactS, DoRothEA confidence D; PMID 11901146, 19258656, 24603323]
Hnf4a represses transcription of Abcg5 [PAZAR, SIGNOR, TRRUST, DoRothEA confidence A; PMID 21123766]
Nr5a2 (Nuclear receptor subfamily 5 group A member 2) induces transcription of Abcg5 [ExTRI, NTNU.Curated, TRRUST, DoRothEA confidence D; PMID 15121760]
Srebf2 represses transcription of Abcg5 [SIGNOR, TRRUST, DoRothEA confidence D; PMID 21123766]
Binding partners, no direction known: A6I5C4 [DOMINO, SPIKE; PMID 17474147]; Abcg8 [DIP, HINT, HPRD, IntAct, SPIKE; PMID 27144356, 16870176, 34404721, 35988751, 12208867]; Nck1 [DOMINO, SPIKE; PMID 17474147]